Nitrogen metabolism in Sphingobacterium thalpophilum DSM 11723
Subsystem of EMBL GEMs Sphingobacterium thalpophilum DSM 11723, a genome-scale metabolic model of Sphingobacterium thalpophilum DSM 11723. It holds 12 reactions and 7 genes.
The model file names no subsystems; reactions are grouped by the subsystem or pathway that their identifiers have in BiGG, VMH, KEGG or MetaCyc, so a group may be only a fragment of its pathway.

- Agmatine + H2O => H+ + Ammonium + N-Carbamoylputrescine in the cytosol. Agmatine deaminase (EC 3.5.3.12), encoded by FGL37_RS24285 [WP_028068531_1].
- 2 H+ + 2 H2O + N-Carbamoylputrescine => Bicarbonate + Ammonium + Putrescine in the cytosol. N-carbamoylputrescine amidohydrolase, encoded by FGL37_RS24280 [WP_028068530_1].
- Allantoin + H2O => Allantoate + H+ in the cytosol. Allantoinase (EC 3.5.2.5), encoded by FGL37_RS14785 [WP_028069853_1].
- CO2 + 5,10-Methylenetetrahydrofolate + NADH + Ammonium => Glycine + NAD+ + 5,6,7,8-Tetrahydrofolate in the cytosol. GLYCL 2 (EC 2.1.2.10), encoded by gcvT [WP_028071086_1].
- CO2 + H2O <=> Carbonic acid in the cytosol. Carboxylic acid dissociation, encoded by FGL37_RS09420 [WP_028071842_1].
- Ubiquinol-8 [cytosol] + Nitrate [periplasm] => Ubiquinone-8 [cytosol] + H2O [periplasm] + Nitrite [periplasm]. Nitrate reductase (Ubiquinol-8), no gene assigned.
- 3 Ubiquinol-8 [cytosol] + 2 H+ [periplasm] + Nitrite [periplasm] => 3 Ubiquinone-8 [cytosol] + 2 H2O [periplasm] + Ammonium [periplasm]. Nitrite Reductase (Ubiquinole-8, periplasm), no gene assigned.
- 3 Menaquinol 8 [cytosol] + 2 H+ [periplasm] + Nitrite [periplasm] => 3 Menaquinone 8 [cytosol] + 2 H2O [periplasm] + Ammonium [periplasm]. Nitrite Reductase (Menaquinole-8, periplasm), no gene assigned.
- NADH + 2 Nitric oxide + 2 O2 => H+ + NAD+ + 2 Nitrate in the cytosol. Nitric oxide dioxygenase (EC 1.14.12.17), encoded by WP_028068443.1.
- 2 H+ + Nitrate + 2 Reduced ferredoxin => H2O + Nitrite + 2 Oxidized ferredoxin in the cytosol. Ferredoxin-nitrate reductase (EC 1.7.7.2), encoded by FGL37_RS19120 [WP_051607086_1].
- NADPH + 2 Nitric oxide + 2 O2 => H+ + NADP+ + 2 Nitrate in the cytosol. Nitric oxide dioxygenase (EC 1.14.12.17), encoded by WP_028068443.1.
- 2 H+ + H2O + (-)-Ureidoglycolate => CO2 + Glyoxylate + 2 Ammonium in the cytosol. Ureidoglycolate hydrolase (EC 3.5.3.19), no gene assigned.